Alpha-ribazole biosynthesis in Catenovulum agarivorans DS-2

Class: Nucleoside biosynthesis. Proteins placed by automatic annotation (unreviewed entries).

Sub-pathway: alpha-ribazole from 5,6-dimethylbenzimidazole
Step 1 of 2: nicotinate-nucleotide--dimethylbenzimidazole phosphoribosyltransferase (EC 2.4.2.21). Genes: cobT (DS2_04165, W7QU21)
  5,6-dimethylbenzimidazole + nicotinate beta-D-ribonucleotide = alpha-ribazole 5'-phosphate + nicotinate + H(+) [RHEA:11196]
